GMP biosynthesis in Salinibacillus kushneri

Class: Purine metabolism. Proteins placed by automatic annotation (unreviewed entries).

Sub-pathway: GMP from XMP (L-Gln route)
Step 1 of 1: GMP synthase (glutamine-hydrolyzing) (EC 6.3.5.2). Genes: guaA (SAMN05421676_11656, A0A1I0J8P9)
  XMP + L-glutamine + ATP + H2O = GMP + L-glutamate + AMP + diphosphate + 2 H(+) [RHEA:11680]
